Chorismate biosynthesis in Actinomyces marmotae

Class: Metabolic intermediate biosynthesis. Proteins placed by automatic annotation (unreviewed entries).

Sub-pathway: chorismate from D-erythrose 4-phosphate and phosphoenolpyruvate
Step 1 of 7: 3-deoxy-7-phosphoheptulonate synthase (EC 2.5.1.54). Genes: HPC72_04575 (A0A6M8B9R7)
  D-erythrose 4-phosphate + phosphoenolpyruvate + H2O = 7-phospho-2-dehydro-3-deoxy-D-arabino-heptonate + phosphate [RHEA:14717]
Step 2 of 7: 3-dehydroquinate synthase (EC 4.2.3.4); shikimate kinase (EC 2.7.1.71). Genes: aroB (HPC72_05450, A0A6M8BAC0)
  7-phospho-2-dehydro-3-deoxy-D-arabino-heptonate = 3-dehydroquinate + phosphate [RHEA:21968]
  shikimate + ATP = 3-phosphoshikimate + ADP + H(+) [RHEA:13121]
Step 3 of 7: 3-dehydroquinate dehydratase (EC 4.2.1.10). Genes: aroD (HPC72_08790, A0A6M8BBV9)
  3-dehydroquinate = 3-dehydroshikimate + H2O [RHEA:21096]
Step 6 of 7: 3-phosphoshikimate 1-carboxyvinyltransferase (EC 2.5.1.19). Genes: aroA (HPC72_02285, A0A6M8AXU0)
  3-phosphoshikimate + phosphoenolpyruvate = 5-O-(1-carboxyvinyl)-3-phosphoshikimate + phosphate [RHEA:21256]
Step 7 of 7: chorismate synthase (EC 4.2.3.5). Genes: aroC (HPC72_05455, A0A6M8B6P7)
  5-O-(1-carboxyvinyl)-3-phosphoshikimate = chorismate + phosphate [RHEA:21020]
